L-homocysteine biosynthesis in Candidatus Nitrosacidicoccus tergens

Class: Amino-acid biosynthesis. Proteins placed by automatic annotation (unreviewed entries).

Sub-pathway: L-homocysteine from S-adenosyl-L-homocysteine
Step 1 of 1: adenosylhomocysteinase (EC 3.13.2.1). Genes: ahcY (NSCAC_1529, A0A7G1QB59)
  S-adenosyl-L-homocysteine + H2O = L-homocysteine + adenosine [RHEA:21708]
